Lysosome - Providencia vermicola
KEGG pathway pvc04142
Organism: Providencia vermicola (Prokaryotes > Bacteria > Enterobacteria > Providencia)
The steps and any description are KEGG's general ones. This genome's genes are matched to them by orthology.
Class: Cellular Processes > Transport and catabolism

Genes:
  uidA (G3341_05480): beta-glucuronidase [K01195; EC 3.2.1.31]
  G3341_04785: family 20 glycosylhydrolase [K12373; EC 3.2.1.52]
  G3341_14225: family 20 glycosylhydrolase [K12373; EC 3.2.1.52]
